ABC transporters - Tetragenococcus halophilus NBRC 12172
KEGG pathway thl02010
Organism: Tetragenococcus halophilus NBRC 12172 (Prokaryotes > Bacteria > Bacilli > Tetragenococcus)
Genes are placed on KEGG's reference pathway by orthology. The organism may not use every step.
Class: Environmental Information Processing > Membrane transport

The ATP-binding cassette (ABC) transporters form one of the largest known protein families, and are widespread in bacteria, archaea, and eukaryotes. They couple ATP hydrolysis to active transport of a wide variety of substrates such as ions, sugars, lipids, sterols, peptides, proteins, and drugs. The structure of a prokaryotic ABC transporter usually consists of three components; typically two integral membrane proteins each having six transmembrane segments, two peripheral proteins that bind and hydrolyze ATP, and a periplasmic (or lipoprotein) substrate-binding protein. Many of the genes for the three components form operons as in fact observed in many bacterial and archaeal genomes. On the other hand, in a typical eukaryotic ABC transporter, the membrane spanning protein and the ATP-binding protein are fused, forming a multi-domain protein with the membrane-spanning domain (MSD) and the nucleotide-binding domain (NBD).

## Interactions and regulation (reference wiring, genes placed by orthology)
  Orthophosphate is linked to the complex of pstB + pstA + pstC + pstS/TEH_17310 [pstS] (relation type not given).
  L-Glutamine is linked to the complex of glnQ + glnP (relation type not given).
  Teichoic acid is linked to the complex of tagH + tagG (relation type not given).
  L-Aspartate/L-Glutamate/L-Glutamine is linked to the complex of glnH + TEH_13250 [peb1B]/TEH_13240 [peb1B] + TEH_13220 [peb1C] (relation type not given).
  Molybdate is linked to the complex of modC + modB + modA (relation type not given).
  L-Cystine is linked to the complex of TEH_19030 [tcyB] + TEH_19040 [tcyA]/TEH_19130 [tcyA] (relation type not given).
  L-Arginine/L-Lysine/L-Histidine is linked to the complex of TEH_14530 [artQ]/TEH_23840 [artQ] + TEH_14520 [artR]/TEH_23830 [artR] (relation type not given).
  Maltose/Maltodextrin is linked to TEH_21300 [msmX] (relation type not given).
  Betaine/Choline/L-Proline is linked to the complex of busAA/opuAA + busAB/opuABC/opuAB + busAB group (busAB, opuABC, opuAC, TEH_04570 [proX]) (relation type not given).
  Betaine/Choline/L-Proline is linked to the complex of opuCA/TEH_05880 [opuA] + opuCD/opuCC/TEH_05870 [opuC] + opuCB/TEH_05870 [opuC]/TEH_16980 [opuC] (relation type not given).
  Galactose oligosaccharide/Cyclomaltodextrin/Maltodextrin is linked to TEH_21300 [msmX] (relation type not given).
  L-Lysine is linked to the complex of TEH_21910 [lysY] + TEH_21900 [lysX1] (relation type not given).
  Bacitracin is linked to the complex of TEH_10510 [braD] + TEH_10520 [braE] (relation type not given).
  Melibiose/Raffinose/Isomaltotriose is linked to the complex of TEH_21300 [msmX] + TEH_12280 [msmG] + TEH_12270 [msmF] + TEH_12260 [msmE] (relation type not given).
  Mannitol/D-Sorbitol is linked to TEH_21300 [msmX] (relation type not given).
  D-Methionine is linked to the complex of metN + metI + metQ group (metQ, TEH_00920 [metQ], TEH_10410 [metQ], TEH_18670 [metQ]) (relation type not given).
  Sucrose/Maltose/alpha,alpha-Trehalose is linked to TEH_21300 [msmX] (relation type not given).
  Oligopeptide is linked to the complex of oppF + oppD + oppC + oppB + oppA group (oppA, TEH_02250 [oppA], TEH_24700 [oppA], TEH_09590 [oppA], TEH_12340 [oppA]) (relation type not given).
  Cellobiose is linked to TEH_21300 [msmX] (relation type not given).
  alpha-1,5-L-Arabinobiose/alpha-1,5-L-Arabinotriose/alpha-1,5-L-Arabinotetraose is linked to TEH_21300 [msmX] (relation type not given).
  Chitobiose is linked to TEH_21300 [msmX] (relation type not given).
  D-Glucose/D-Mannose is linked to TEH_21300 [msmX] (relation type not given).
  Adenosine/Inosine/Uridine is linked to the complex of TEH_22990 [bmpA] + TEH_22960 [nupC] + TEH_22980 [nupA] + TEH_22970 [nupB] (relation type not given).
  Zinc cation is linked to the complex of TEH_00440 [znuC] + TEH_00450 [znuB] + TEH_24720 [znuA] (relation type not given).
  Manganese/Zinc cation is linked to the complex of TEH_03500 [psaB] + TEH_03510 [psaA] (relation type not given).
  Biotin is linked to TEH_22160 [bioY] (relation type not given).
  Biotin is linked to the complex of TEH_11850 [ecfT]/TEH_22510 [ecfT]/TEH_10610 [ecfT] + TEH_22530 [ecfA1]/TEH_10590 [ecfA1] + TEH_22160 [bioY] + TEH_22520 [ecfA2]/TEH_10600 [ecfA2] (relation type not given).

## Genes
  modA (TEH_21770): putative molybdate ABC transporter molybdate-binding protein [K02020]
  modB (TEH_21800): putative molybdate ABC transporter permease protein [K02018]
  modC (TEH_21790): putative molybdate ABC transporter ATP-binding protein [K02017; EC 7.3.2.5]
  TEH_04570: putative ABC transporter substrate-binding protein [K02002]
  busAB (TEH_03180): glycine betaine ABC transporter permease/glycine betaine-binding protein [K02001, K02002]
  opuABC (TEH_03710): glycine betaine ABC transporter permease/glycine betaine-binding protein [K02001, K02002]
  opuABC (TEH_03680): glycine betaine ABC transporter permease/glycine betaine-binding protein [K02001, K02002]
  opuABC (TEH_03690): glycine betaine ABC transporter permease/glycine betaine-binding protein [K02001, K02002]
  opuAC (TEH_18600): glycine betaine ABC transporter glycine betaine-binding protein [K02002]
  opuAB (TEH_18610): glycine betaine ABC transporter permease protein [K02001]
  busAA (TEH_03170): glycine betaine ABC transporter ATP-binding protein [K02000; EC 7.6.2.9]
  opuAA (TEH_03700): glycine betaine ABC transporter ATP-binding protein [K02000; EC 7.6.2.9]
  opuAA (TEH_18620): glycine betaine ABC transporter ATP-binding protein [K02000; EC 7.6.2.9]
  TEH_05870: putative osmoprotectant ABC transporter permease/substrate-binding protein [K05845, K05846]
  opuCB (TEH_02080): osmoprotectant ABC transporter substrate-binding protein [K05845]
  TEH_16980: putative osmoprotectant ABC transporter substrate-binding protein [K05845]
  opuCD (TEH_02070): osmoprotectant ABC transporter permease protein [K05846]
  opuCC (TEH_02090): osmoprotectant ABC transporter permease protein [K05846]
  TEH_05880: putative osmoprotectant ABC transporter ATP-binding protein [K05847; EC 7.6.2.9]
  opuCA (TEH_02100): osmoprotectant ABC transporter ATP-binding protein [K05847; EC 7.6.2.9]
  TEH_21300: putative ABC transporter ATP-binding protein [K10112; EC 7.5.2.-]
  TEH_12260: putative sugar ABC transporter sugar-binding protein [K10117]
  TEH_12270: putative sugar ABC transporter permease protein [K10118]
  TEH_12280: putative sugar ABC transporter permease protein [K10119]
  TEH_04330: sugar ABC transporter sugar-binding protein [K10546]
  TEH_04350: sugar ABC transporter permease protein [K10547]
  TEH_04340: sugar ABC transporter ATP-binding protein [K10548; EC 7.5.2.-]
  TEH_22990: putative ABC transporter substrate-binding protein [K07335]
  TEH_22970: putative ABC transporter permease protein [K23535]
  TEH_22960: putative ABC transporter permease protein [K23536]
  TEH_22980: putative ABC transporter ATP-binding protein [K23537]
  rbsD (TEH_04710): putative ribose transport protein RbsD [K06726; EC 5.4.99.62]
  TEH_17310: putative ABC transporter substrate-binding protein [K02040]
  pstS (TEH_17400): putative phosphate ABC transporter phosphate-binding protein [K02040]
  pstC (TEH_17390): putative phosphate ABC transporter permease protein [K02037]
  pstA (TEH_17380): putative phosphate ABC transporter permease protein [K02038]
  pstB (TEH_17360): putative phosphate ABC transporter ATP-binding protein [K02036; EC 7.3.2.1]
  pstB (TEH_17370): putative phosphate ABC transporter ATP-binding protein [K02036; EC 7.3.2.1]
  glnP (TEH_13030): glutamine ABC transporter glutamine-binding protein/permease protein [K10036, K10037]
  glnQ (TEH_13020): glutamine ABC transporter ATP-binding protein [K10038; EC 7.4.2.1]
  glnH (TEH_13230): glutamine ABC transporter glutamine-binding protein [K10039]
  TEH_13250: putative glutamine ABC transporter permease protein [K10040]
  TEH_13240: glutamine transport system permease protein [K10040]
  TEH_13220: putative glutamine ABC transporter ATP-binding protein [K10041; EC 7.4.2.1]
  TEH_19040: putative ABC transporter substrate-binding protein [K02424]
  TEH_19130: putative ABC transporter substrate-binding protein [K02424]
  TEH_19030: putative ABC transporter permease protein [K10009]
  TEH_14530: putative amino acid ABC transporter amino acid-binding/permease protein [K17077, K23059]
  TEH_23840: putative amino acid ABC transporter amino acid-binding/permease protein [K17077, K23059]
  TEH_14520: putative amino acid ABC transporter ATP-binding protein [K23060; EC 7.4.2.1]
  TEH_23830: putative amino acid ABC transporter ATP-binding protein [K23060; EC 7.4.2.1]
  TEH_21900: putative amino acid ABC transporter amino acid-binding/permease protein [K17073, K17074]
  TEH_21910: putative amino acid ABC transporter ATP-binding protein [K17076]
  TEH_00920: putative ABC transporter substrate-binding protein [K02073]
  metQ (TEH_21840): methionine ABC transporter methionine-binding protein [K02073]
  TEH_10410: putative ABC transporter substrate-binding protein [K02073]
  TEH_18670: putative ABC transporter substrate-binding protein [K02073]
  metI (TEH_21850): methionine ABC transporter permease protein [K02072]
  metN (TEH_21860): methionine ABC transporter ATP-binding protein [K02071]
  oppA (TEH_21220): oligopeptide ABC transporter peptide-binding protein [K15580]
  oppA (TEH_21230): oligopeptide ABC transporter peptide-binding protein [K15580]
  TEH_02250: putative ABC transporter substrate-binding protein [K15580]
  TEH_24700: putative ABC transporter substrate-binding protein [K15580]
  TEH_09590: putative ABC transporter substrate-binding protein [K15580]
  TEH_12340: putative ABC transporter substrate-binding protein [K15580]
  oppB (TEH_21200): oligopeptide ABC transporter permease protein [K15581]
  oppC (TEH_21190): oligopeptide ABC transporter permease protein [K15582]
  oppD (TEH_21180): oligopeptide ABC transporter ATP-binding protein [K15583]
  oppF (TEH_21170): oligopeptide ABC transporter ATP-binding protein [K10823]
  TEH_24720: putative ABC transporter substrate-binding protein [K09815]
  TEH_00450: putative ABC transporter permease protein [K09816]
  TEH_00440: putative ABC transporter ATP-binding protein [K09817; EC 7.2.2.20]
  TEH_03510: putative manganese ABC transporter permease/manganese-binding protein [K19971, K19972]
  TEH_03500: putative manganese ABC transporter ATP-binding protein [K10830; EC 7.2.2.5]
  TEH_22160: BioY family protein [K03523]
  TEH_11850: putative ABC transporter permease protein [K16785]
  TEH_22510: putative ABC transporter permease protein [K16785]
  TEH_10610: putative ABC transporter permease protein [K16785]
  TEH_22530: putative ABC transporter ATP-binding protein [K16786; EC 7.-.-.-]
  TEH_10590: putative ABC transporter ATP-binding protein [K16786; EC 7.-.-.-]
  TEH_22520: putative ABC transporter ATP-binding protein [K16787; EC 7.-.-.-]
  TEH_10600: putative ABC transporter ATP-binding protein [K16787; EC 7.-.-.-]
  TEH_22130: putative ABC transporter permease protein [K11051]
  TEH_22120: putative ABC transporter ATP-binding protein [K11050]
  tagG (TEH_15970): teichoic acid transport system permease protein [K09692]
  tagH (TEH_15980): teichoic acid transport system ATP-binding protein [K09693; EC 7.5.2.4]
  TEH_10520: putative ABC transporter permease protein [K19084]
  TEH_10510: putative ABC transporter ATP-binding protein [K19083]
  ftsX (TEH_17420): cell division protein FtsX [K09811]
  ftsE (TEH_17430): cell division protein FtsE [K09812]
  TEH_09750: putative ABC transporter permease/ATP-binding protein [K18887]
  TEH_21750: putative ABC transporter permease/ATP-binding protein [K18887]
  TEH_05850: putative ABC transporter permease/ATP-binding protein [K18887]
  TEH_05680: putative ABC transporter permease/ATP-binding protein [K18887]
  TEH_09760: putative ABC transporter permease/ATP-binding protein [K18888]
  TEH_05860: putative ABC transporter permease/ATP-binding protein [K18888]
  TEH_05690: putative ABC transporter permease/ATP-binding protein [K18888]
  TEH_21740: putative ABC transporter permease/ATP-binding protein [K18888]
  cydD (TEH_24730): putative ABC transporter permease/ATP-binding protein CydD [K16012]
  cydC (TEH_24740): putative ABC transporter permease/ATP-binding protein CydC [K16013]
  TEH_05540: putative ABC transporter ATP-binding protein [K19350]

## Compounds on the reference map, across all species
Orthophosphate; L-Glutamate; D-Glucose; Heme; Manganese; Glycine; Zinc cation; L-Alanine; L-Lysine; L-Aspartate; Glutathione; Sulfate; L-Arginine; L-Glutamine; L-Serine; Copper; L-Ornithine; L-Phenylalanine; Urea; Nitrite; Sucrose; sn-Glycerol 3-phosphate; D-Fructose; Oligopeptide; Dipeptide; Choline; Glycerol; Biotin; D-Ribose; L-Leucine; Putrescine; L-Histidine; myo-Inositol; N-Acetyl-D-glucosamine; L-Proline; L-Amino acid; D-Mannose; Cobalt ion; D-Xylose; L-Valine; Cellobiose; L-Threonine; Maltose; Adenosine; Lactose; Nitrate; Taurine; Riboflavin; L-Arabinose; HCO3-; Nickel; Inosine; Uridine; Spermidine; Thiosulfate; Deoxyguanosine; D-Galacturonate; Lipopolysaccharide; Thiamine; Xylitol; Guanosine; Mannitol; L-Isoleucine; 5-Aminolevulinate; Pectate; Cytidine; Carnitine; L-Cystine; Raffinose; Erythritol; Deoxyuridine; Deoxyadenosine; Betaine; D-Sorbitol; D-Methionine; Phospholipid; Deoxycytidine; Choline sulfate; Cyclomaltodextrin; alpha,alpha-Trehalose; Orthophosphoric monoester; Hydroxyproline; Inositol 1-phosphate; 4-Trimethylammoniobutanoate; 4-Amino-5-hydroxymethyl-2-methylpyrimidine; Sodium cation; Cyanate; D-Allose; Phthalate; Xylobiose; Bacitracin; Chitobiose; Nopaline; D-Rhamnose; Xanthosine; Lipoprotein; Maltotriose; Maltodextrin; Oleandomycin; Isomaltotriose; Digalacturonate; 2-Aminoethylphosphonate; Galactose oligosaccharide; Methyl beta-D-galactoside; (E)-4-(Trimethylammonio)but-2-enoate; Octopine; Ciprofloxacin; Melibiose; Deoxyinosine; Vitamin B12; Fe(III)hydroxamate; Fe(III)dicitrate; Fe-enterobactin; Molybdate; Norfloxacin; Capsular polysaccharide; Lipo-oligosaccharide; Teichoic acid; Hemine; Sparfloxacin; Moxifloxacin; Polymyxin B; Colistin sulfate; Fe2+; Fe3+; Alkanesulfonate; Coelichelin; AI-2; Mannopine; Nickel(2+); N-Formyl-4-amino-5-aminomethyl-2-methylpyrimidine; alpha-1,5-L-Arabinobiose; alpha-1,5-L-Arabinotriose; alpha-1,5-L-Arabinotetraose; Aldotetraouronic acid; Tungstate; D-Galactofuranose; S-Methyl-L-cysteine; Maltotetraose
